# Phenylalanine, tyrosine and tryptophan biosynthesis - Ricinus communis (castor bean)
KEGG pathway rcu00400
Organism: Ricinus communis (castor bean) (Eukaryotes > Plants > Eudicots > Spurge family)
Genes are placed on KEGG's reference pathway by orthology. The organism may not use every step.
Class: Metabolism > Amino acid metabolism

Shikimate pathway, phosphoenolpyruvate + erythrose-4P => chorismate (module M00022, complete in this genome):
1) Phosphoenolpyruvate + D-Erythrose 4-phosphate => 2-Dehydro-3-deoxy-D-arabino-heptonate 7-phosphate. Phosphoenolpyruvate + D-Erythrose 4-phosphate + H2O <=> 2-Dehydro-3-deoxy-D-arabino-heptonate 7-phosphate + Orthophosphate (R01826, EC 2.5.1.54). Catalysed by 3-deoxy-7-phosphoheptulonate synthase: 8281676, 8273531, 8269026.
2) 2-Dehydro-3-deoxy-D-arabino-heptonate 7-phosphate => 3-Dehydroquinate. 2-Dehydro-3-deoxy-D-arabino-heptonate 7-phosphate <=> 3-Dehydroquinate + Orthophosphate (R03083, EC 4.2.3.4). Catalysed by 3-dehydroquinate synthase: 8260644.
3) 3-Dehydroquinate <=> 3-Dehydroshikimate. 3-Dehydroquinate <=> 3-Dehydroshikimate + H2O (R03084, EC 4.2.1.10). Catalysed by 3-dehydroquinate dehydratase / shikimate dehydrogenase: 8288476, 8288477, 8262376, 8288475, 8287192.
4) 3-Dehydroshikimate <=> Shikimate. Shikimate + NADP+ <=> 3-Dehydroshikimate + NADPH + H+ (R02413, EC 1.1.1.25). Catalysed by 3-dehydroquinate dehydratase / shikimate dehydrogenase: 8288476, 8288477, 8262376, 8288475, 8287192.
5) Shikimate => Shikimate 3-phosphate. ATP + Shikimate <=> ADP + Shikimate 3-phosphate (R02412, EC 2.7.1.71). Catalysed by shikimate kinase: 8281420, 8261211, 8268224.
6) Shikimate 3-phosphate <=> 5-O-(1-Carboxyvinyl)-3-phosphoshikimate. Phosphoenolpyruvate + Shikimate 3-phosphate <=> Orthophosphate + 5-O-(1-Carboxyvinyl)-3-phosphoshikimate (R03460, EC 2.5.1.19). Catalysed by 3-phosphoshikimate 1-carboxyvinyltransferase: 8270610.
7) 5-O-(1-Carboxyvinyl)-3-phosphoshikimate => Chorismate. 5-O-(1-Carboxyvinyl)-3-phosphoshikimate <=> Chorismate + Orthophosphate (R01714, EC 4.2.3.5). Catalysed by chorismate synthase: 8260105.

Tryptophan biosynthesis, chorismate => tryptophan (module M00023, complete in this genome):
1) Chorismate => Anthranilate. Chorismate + Ammonia <=> Anthranilate + Pyruvate + H2O (R00985, EC 4.1.3.27). Catalysed by anthranilate synthase component I: 8286432, 8270462; anthranilate synthase component II: 8272309. Alternatively: Chorismate + L-Glutamine <=> Anthranilate + Pyruvate + L-Glutamate (R00986, EC 4.1.3.27). Catalysed by anthranilate synthase component I: 8286432, 8270462; anthranilate synthase component II: 8272309.
2) Anthranilate <=> N-(5-Phospho-D-ribosyl)anthranilate. N-(5-Phospho-D-ribosyl)anthranilate + Diphosphate <=> Anthranilate + 5-Phospho-alpha-D-ribose 1-diphosphate (R01073, EC 2.4.2.18). Catalysed by anthranilate phosphoribosyltransferase: 8288985.
3) N-(5-Phospho-D-ribosyl)anthranilate <=> 1-(2-Carboxyphenylamino)-1-deoxy-D-ribulose 5-phosphate (R03509, EC 5.3.1.24). Catalysed by phosphoribosylanthranilate isomerase: 8265359.
4) 1-(2-Carboxyphenylamino)-1-deoxy-D-ribulose 5-phosphate <=> Indoleglycerol phosphate. 1-(2-Carboxyphenylamino)-1-deoxy-D-ribulose 5-phosphate <=> Indoleglycerol phosphate + CO2 + H2O (R03508, EC 4.1.1.48). Catalysed by indole-3-glycerol phosphate synthase: 8289700.
5) Indoleglycerol phosphate <=> L-Tryptophan. L-Serine + Indoleglycerol phosphate <=> L-Tryptophan + D-Glyceraldehyde 3-phosphate + H2O (R02722, EC 4.2.1.20). Catalysed by tryptophan synthase alpha chain: 8274723; tryptophan synthase beta chain: 8284236, 8260816.

Phenylalanine biosynthesis, chorismate => arogenate => phenylalanine (module M00910, complete in this genome):
1) Chorismate <=> Prephenate (R01715, EC 5.4.99.5). Catalysed by chorismate mutase: 8289155, 8281280, 8274187.
2) Prephenate => L-Arogenate. Oxaloacetate + L-Arogenate <=> L-Aspartate + Prephenate (R01731, EC 2.6.1.78). Catalysed by bifunctional aspartate aminotransferase and glutamate/aspartate-prephenate aminotransferase: 8265602. Alternatively: L-Arogenate + 2-Oxoglutarate <=> Prephenate + L-Glutamate (R07276, EC 2.6.1.79). Catalysed by bifunctional aspartate aminotransferase and glutamate/aspartate-prephenate aminotransferase: 8265602.
3) L-Arogenate => L-Phenylalanine. L-Arogenate <=> L-Phenylalanine + H2O + CO2 (R00691, EC 4.2.1.51, 4.2.1.91). Catalysed by arogenate/prephenate dehydratase: 8284188, 8260688, 8267024, 8289746.

Phenylalanine biosynthesis, chorismate => phenylpyruvate => phenylalanine (module M00024, partly present):
1) Chorismate <=> Prephenate. Reaction R01715 (8289155, 8281280, 8274187), as in step 1 of module M00910.
2) Prephenate => Phenylpyruvate. Prephenate <=> Phenylpyruvate + H2O + CO2 (R01373, EC 4.2.1.51, 4.2.1.91). Catalysed by arogenate/prephenate dehydratase: 8284188, 8260688, 8267024, 8289746.
3) Phenylpyruvate <=> L-Phenylalanine. L-Phenylalanine + 2-Oxoglutarate <=> Phenylpyruvate + L-Glutamate (R00694, EC 2.6.1.1, 2.6.1.5, 2.6.1.9). Catalysed by aspartate aminotransferase, chloroplastic: 8274213; tyrosine aminotransferase: 8269138, 8263465; histidinol-phosphate aminotransferase: 8268787; aspartate aminotransferase, cytoplasmic: 8271206, 8271205, 8268349; aspartate aminotransferase, mitochondrial: 8271160, 8269363; bifunctional aspartate aminotransferase and glutamate/aspartate-prephenate aminotransferase: 8265602.

Further reactions:
3-(4-Hydroxyphenyl)pyruvate <=> L-Tyrosine. L-Tyrosine + 2-Oxoglutarate <=> 3-(4-Hydroxyphenyl)pyruvate + L-Glutamate (R00734, EC 2.6.1.1, 2.6.1.5, 2.6.1.9). Catalysed by aspartate aminotransferase, chloroplastic: 8274213; tyrosine aminotransferase: 8269138, 8263465; histidinol-phosphate aminotransferase: 8268787; aspartate aminotransferase, cytoplasmic: 8271206, 8271205, 8268349; aspartate aminotransferase, mitochondrial: 8271160, 8269363; bifunctional aspartate aminotransferase and glutamate/aspartate-prephenate aminotransferase: 8265602.
L-Arogenate => L-Tyrosine. L-Arogenate + NADP+ <=> L-Tyrosine + CO2 + NADPH + H+ (R00733, EC 1.3.1.78). Catalysed by arogenate dehydrogenase (NADP+), plant: 8263848, 8259490, 107261139.
Indoleglycerol phosphate <=> Indole. Indoleglycerol phosphate <=> Indole + D-Glyceraldehyde 3-phosphate (R02340, EC 4.2.1.20). Catalysed by tryptophan synthase alpha chain: 8274723; tryptophan synthase beta chain: 8284236, 8260816.
Indole => L-Tryptophan. L-Serine + Indole <=> L-Tryptophan + H2O (R00674, EC 4.2.1.20). Catalysed by tryptophan synthase alpha chain: 8274723; tryptophan synthase beta chain: 8284236, 8260816.

Modules complete in this genome:
Shikimate pathway, phosphoenolpyruvate + erythrose-4P => chorismate (M00022)
Tryptophan biosynthesis, chorismate => tryptophan (M00023)
Tyrosine biosynthesis, chorismate => arogenate => tyrosine (M00040)
Phenylalanine biosynthesis, chorismate => arogenate => phenylalanine (M00910)
